Glycine cleavage in Coriobacterium glomerans PW2

Genome GCF_000195315.1 (Actinomycetota); 1 of 5 orthologous groups present.

- Lpd, Dihydrolipoyl dehydrogenase (COG1249; EC 1.8.1.4): CORGL_RS04150 (WP_013708669.1, 664 aa)
Not found in this genome: GcvP1 (COG0403), GcvP2 (COG1003), GcvT (COG0404), GcvH (COG0509)
